Organism: Capsella grandiflora
Source: CgrandifloraCyc enzyme list, placed on PMN pathways by enzyme name (computationally predicted pathway/genome database)

Reaction steps:
1. 2 (2E,6E)-farnesyl diphosphate + NAD(P)H + H+ <=> squalene + 2 diphosphate + NAD(P)+ (EC 2.5.1.21)
   enzyme: squalene synthase, encoded by Cagra.2350s0014, Cagra.2350s0015
2. squalene + dioxygen + a reduced [NADPH-hemoprotein reductase] => (3S)-2,3-epoxy-2,3-dihydrosqualene + H2O + an oxidized [NADPH-hemoprotein reductase] (EC 1.14.14.17)
   enzyme: squalene,NADPH:oxygen oxidoreductase (2,3-epoxidizing), encoded by Cagra.8922s0003, Cagra.8922s0004, Cagra.8922s0005, Cagra.8922s0006, Cagra.9757s0011, Cagra.2151s0009, Cagra.4290s0004

Genes (9): Cagra.2350s0014, Cagra.2350s0015, Cagra.8922s0003, Cagra.8922s0004, Cagra.8922s0005, Cagra.8922s0006, Cagra.9757s0011, Cagra.2151s0009, Cagra.4290s0004

Pathway name: epoxysqualene biosynthesis

Identifier: PWY-5670
Pathway class: Fatty Acid and Lipid Biosynthesis; Triterpenoid Biosynthesis
Part of: plant sterol biosynthesis II; phytosterol biosynthesis (plants)
Linked pathways: (2E,6E)-farnesyl diphosphate -> trans, trans-farnesyl diphosphate biosynthesis
Evidence in the reference record: computational

Summary (from the reference record of this pathway):
squalene is a naturally occurring polyprenyl compound primarily known for its key role as an intermediate in sterol biosynthesis. The name originates from the scientific name for the shark (Squalus spp.), since shark liver oil is considered the richest source of squalene. However, squalene is abundant in many plant oils, including olive oil, palm oil, wheat-germ oil, amaranth oil, and rice bran oil. Squalene is structurally similar to β-carotene, and is produced in two steps from two molecules of (2E,6E)-farnesyl diphosphate which are joined and reduced by the enzyme squalene synthase. After its biosynthesis, squalene can be transported to other areas of the body for incorporation into tissues (in humans, about 60 percent of dietary squalene is absorbed and transported in serum to be distributed ubiquitously in different tissues, with the greatest concentration in the skin [PMID 9988781]) or it can be further metabolized by the enzyme squalene monooxygenase, generating (3S)-2,3-epoxy-2,3-dihydrosqualene. The fate of (3S)-2,3-epoxy-2,3-dihydrosqualene is different in different organisms. In animals and fungi it is substrate for lanosterol synthase, an enzyme that generates lanosterol, a main gateway for the synthesis of all other sterols in these organisms, including cholesterol (see cholesterol biosynthesis I). In plants (3S)-2,3-epoxy-2,3-dihydrosqualene is processed by cycloartenol synthase, which generates cycloartenol. This compound is then converted to many different sterol compounds (see phytosterol biosynthesis (plants)). Sterol biosynthesis by prokaryotic organisms is very rare. However, steroid precursors including lanosterol and cycloartenol were isolated from several prokaryotes, including Stigmatella aurantiaca [PMID 12519197], Nannocystis exedens, Gemmata obscuriglobus [PMID 14660793] and Methylosphaera hansonii [PMID 10802170]. In addtions, genes encoding the enzymes sqalene epoxidase and lanosterol synthase have been cloned from Methylococcus capsulatus [PMID 17928701].
